Steroid degradation in Strongylocentrotus purpuratus
Subsystem of Path2Models BMID000000141635, a genome-scale metabolic model of Strongylocentrotus purpuratus. It holds 2 reactions and 1 gene.
The model assigns no subsystems; reactions are grouped by the KEGG pathway of their KEGG reaction, so a group may be only a fragment of its pathway. Arrows are two-way because the pipeline did not curate directions.

- H(+) + NADH(2-) + androstenedione <=> testosterone + NAD(+) in the intracellular. Testosterone:NAD+ 17-oxidoreductase (EC 1.1.1.239, 1.1.1.51, 1.1.1.62, 1.1.1.63), encoded by LOC755047. KEGG R01836.
- H(+) + androstenedione + NADPH <=> testosterone + NADP(+) in the intracellular. Testosterone:NADP+ 17-oxidoreductase (EC 1.1.1.239, 1.1.1.51, 1.1.1.62, 1.1.1.63, 1.1.1.64), encoded by LOC755047. KEGG R01838.